# Lipid metabolism > glycerolipid biosynthesis > phosphatidate > plastidial phosphatidate biosynthesis > dihydroxyacetone phosphate reductase (SFD1)

Organism: Marchantia polymorpha
Source: MapMan bin assignment (PLAZA 5.0)

Genes assigned to this bin (1):
- Mapoly0076s0092

Identifier: 5.2.1.1.1
Parent bin: Lipid metabolism > glycerolipid biosynthesis > phosphatidate > plastidial phosphatidate biosynthesis
